Organism: Oncorhynchus tshawytscha. Proteins placed by automatic annotation (unreviewed entries).

Sub-pathway: (R)-lactate from methylglyoxal
Step 1 of 2: lactoylglutathione lyase (EC 4.4.1.5). Genes: GLO1 (A0A8C8D0C8), LOC112263455 (A0A8C8EYB9)
  (R)-S-lactoylglutathione = methylglyoxal + glutathione [RHEA:19069]

Pathway: methylglyoxal degradation (secondary metabolite metabolism) in Oncorhynchus tshawytscha.
